Phytohormone action > gibberellin > perception and signal transduction > substrate adaptor of SCF ubiquitin ligase (SLY)
Magnolia biondii, MapMan bin assignment (PLAZA 5.0)

Identifier: 11.6.2.3
Parent bin: Phytohormone action > gibberellin > perception and signal transduction

Genes assigned to this bin (2):
- MBI19_g07168_MAGBIO
- MBI17_g40298_MAGBIO
